A KEGG organism pathway
Organism: Aquirufa antheringensis (Prokaryotes > Bacteria > Bacteroidota > Aquirufa)
Genes are placed on KEGG's reference pathway by orthology. The organism may not use every step.

Reactions:
- D-Glucose 1-phosphate => dTDP-glucose. dTTP + D-Glucose 1-phosphate <=> Diphosphate + dTDP-glucose (R02328, EC 2.7.7.24). Catalysed by glucose-1-phosphate thymidylyltransferase: rfbA (G9X63_09385), G9X63_08035.
- dTDP-glucose => dTDP-4-oxo-6-deoxy-D-glucose. dTDP-glucose <=> dTDP-4-oxo-6-deoxy-D-glucose + H2O (R06513, EC 4.2.1.46). Catalysed by dTDP-glucose 4,6-dehydratase: G9X63_09090, rfbB (G9X63_09390).

Compounds on the reference map, across all species:
D-Glucose 1-phosphate; dTDP-glucose; dTDP-4-amino-4,6-dideoxy-D-glucose; Acarbose; dTDP-4-oxo-6-deoxy-D-glucose; Validamycin A; 2-epi-5-epi-Valiolone; 2-epi-5-epi-Valiolone 7-phosphate; 5-epi-Valiolone 7-phosphate; 5-epi-Valiolone; 2-Keto-5-epi-valiolone; Valienone; Valienone 7-phosphate; Salbostatin; Cetoniacytone A; Validoxylamine A; alpha-D-Sedoheptulopyranose 7-phosphate; Acarbose 7IV-phosphate; 5-epi-Valiolol 7-phosphate; 1-epi-Valienol 7-phosphate; 1,7-Diphospho-1-epi-valienol; NDP-1-epi-valienol 7-phosphate; dTDP-acarviose-7-phosphate; 1-epi-Valienol 1-phosphate; NDP-1-epi-valienol; Salbostatin 6'-phosphate; Validamine 7-phosphate; Validone 7-phosphate; Validoxylamine A 7'-phosphate; 2-Amino-5-epi-valiolone; 2-Aminovalienone; Cetoniacytone B; Validamycin B; Valienol 1-phosphate; GDP-valienol; Valienol 7-phosphate

The pathway described above: Acarbose and validamycin biosynthesis - Aquirufa antheringensis
KEGG pathway aanh00525
Class: Metabolism > Biosynthesis of other secondary metabolites

Related pathways:
- Pentose phosphate pathway; Amino sugar and nucleotide sugar metabolism
